Pathway: Carbapenem biosynthesis - Streptococcus uberis
KEGG pathway sub00332
Organism: Streptococcus uberis (Prokaryotes > Bacteria > Bacilli > Streptococcus)
Derived from the reference map by orthology, which does not show that the pathway is active here.
Class: Metabolism > Biosynthesis of other secondary metabolites

[Reactions]
* L-Glutamate => L-Glutamyl 5-phosphate. ATP + L-Glutamate <=> ADP + L-Glutamyl 5-phosphate (R00239, EC 2.7.2.11). Catalysed by glutamate 5-kinase: proB (SUB1423).
* L-Glutamyl 5-phosphate => L-Glutamate 5-semialdehyde. L-Glutamate 5-semialdehyde + Orthophosphate + NADP+ <=> L-Glutamyl 5-phosphate + NADPH + H+ (R03313, EC 1.2.1.41). Catalysed by glutamate-5-semialdehyde dehydrogenase: proA (SUB1422).
